Carbon fixation in photosynthetic organisms - Christiangramia fulva
KEGG pathway grs00710
Organism: Christiangramia fulva (Prokaryotes > Bacteria > Bacteroidota > Christiangramia)
Genes are placed on KEGG's reference pathway by orthology. The organism may not use every step.
Class: Metabolism > Energy metabolism

CAM (Crassulacean acid metabolism), dark (module M00168, complete in this genome)
1) Phosphoenolpyruvate + CO2 => Oxaloacetate. Orthophosphate + Oxaloacetate <=> H2O + Phosphoenolpyruvate + CO2 (R00345, EC 4.1.1.31). Catalysed by phosphoenolpyruvate carboxylase: C7S20_13930.
2) Oxaloacetate => (S)-Malate. (S)-Malate + NAD+ <=> Oxaloacetate + NADH + H+ (R00342, EC 1.1.1.37). Catalysed by malate dehydrogenase: mdh (C7S20_01690).

Reductive pentose phosphate cycle (Calvin cycle) (module M00165, partly present)
1) CO2 + D-Ribulose 1,5-bisphosphate => 3-Phospho-D-glycerate. Reaction R00024. No gene is listed for this step.
2) 3-Phospho-D-glycerate => 3-Phospho-D-glyceroyl phosphate. ATP + 3-Phospho-D-glycerate <=> ADP + 3-Phospho-D-glyceroyl phosphate (R01512, EC 2.7.2.3). Catalysed by phosphoglycerate kinase: pgk (C7S20_05950).
3) 3-Phospho-D-glyceroyl phosphate => D-Glyceraldehyde 3-phosphate. D-Glyceraldehyde 3-phosphate + Orthophosphate + NAD+ <=> 3-Phospho-D-glyceroyl phosphate + NADH + H+ (R01061, EC 1.2.1.12, 1.2.1.59). Catalysed by glyceraldehyde 3-phosphate dehydrogenase (phosphorylating): C7S20_00635, gap (C7S20_01515), gap (C7S20_17930); glyceraldehyde-3-phosphate dehydrogenase (NAD(P)+) (phosphorylating): C7S20_15660. Alternatively: D-Glyceraldehyde 3-phosphate + Orthophosphate + NADP+ <=> 3-Phospho-D-glyceroyl phosphate + NADPH + H+ (R01063, EC 1.2.1.59). Catalysed by glyceraldehyde-3-phosphate dehydrogenase (NAD(P)+) (phosphorylating): C7S20_15660.
4) D-Glyceraldehyde 3-phosphate <=> Glycerone phosphate (R01015, EC 5.3.1.1). Catalysed by triosephosphate isomerase (TIM): C7S20_09985.
5) D-Glyceraldehyde 3-phosphate + Glycerone phosphate => D-Fructose 1,6-bisphosphate. D-Fructose 1,6-bisphosphate <=> Glycerone phosphate + D-Glyceraldehyde 3-phosphate (R01068, EC 4.1.2.13). Catalysed by fructose-bisphosphate aldolase, class II: C7S20_09770; fructose-bisphosphate aldolase, class I: C7S20_11710.
6) D-Fructose 1,6-bisphosphate => D-Fructose 6-phosphate. D-Fructose 1,6-bisphosphate + H2O <=> D-Fructose 6-phosphate + Orthophosphate (R00762, EC 3.1.3.11). Catalysed by fructose-1,6-bisphosphatase I: C7S20_04340, C7S20_10565.
7) D-Fructose 6-phosphate + D-Glyceraldehyde 3-phosphate <=> D-Erythrose 4-phosphate + D-Xylulose 5-phosphate (R01067, EC 2.2.1.1). Catalysed by transketolase: C7S20_00765, C7S20_00770, C7S20_13720, C7S20_13725.
8) D-Erythrose 4-phosphate + Glycerone phosphate => Sedoheptulose 1,7-bisphosphate. Sedoheptulose 1,7-bisphosphate <=> Glycerone phosphate + D-Erythrose 4-phosphate (R01829, EC 4.1.2.13). Catalysed by fructose-bisphosphate aldolase, class II: C7S20_09770; fructose-bisphosphate aldolase, class I: C7S20_11710.
9) From the product of step 7: D-Erythrose 4-phosphate + D-Fructose 6-phosphate => Sedoheptulose 7-phosphate + D-Glyceraldehyde 3-phosphate. Sedoheptulose 7-phosphate + D-Glyceraldehyde 3-phosphate <=> D-Erythrose 4-phosphate + D-Fructose 6-phosphate (R08575, EC 2.2.1.2). Catalysed by transaldolase: fsa (C7S20_13715), fsa (C7S20_11595).
10) From the product of step 8: Sedoheptulose 1,7-bisphosphate => Sedoheptulose 7-phosphate. Reaction R01845. No gene is listed for this step.
11) Sedoheptulose 7-phosphate + D-Glyceraldehyde 3-phosphate <=> D-Ribose 5-phosphate + D-Xylulose 5-phosphate (R01641, EC 2.2.1.1). Catalysed by transketolase: C7S20_00765, C7S20_00770, C7S20_13720, C7S20_13725.
12) D-Ribose 5-phosphate <=> D-Ribulose 5-phosphate (R01056, EC 5.3.1.6). Catalysed by ribose 5-phosphate isomerase B: rpiB (C7S20_05860).
13) From the product of step 11: D-Xylulose 5-phosphate => D-Ribulose 5-phosphate. D-Ribulose 5-phosphate <=> D-Xylulose 5-phosphate (R01529, EC 5.1.3.1). Catalysed by ribulose-phosphate 3-epimerase: C7S20_09745.
14) D-Ribulose 5-phosphate => D-Ribulose 1,5-bisphosphate. Reaction R01523. No gene is listed for this step.

Further reactions
Oxaloacetate => Phosphoenolpyruvate. ATP + Oxaloacetate <=> ADP + Phosphoenolpyruvate + CO2 (R00341, EC 4.1.1.49). Catalysed by phosphoenolpyruvate carboxykinase (ATP): pckA (C7S20_08070).
(S)-Malate <=> Pyruvate + CO2. (S)-Malate + NADP+ <=> Pyruvate + CO2 + NADPH + H+ (R00216, EC 1.1.1.40). Catalysed by malate dehydrogenase (oxaloacetate-decarboxylating)(NADP+): C7S20_08560.

Modules complete in this genome
CAM (Crassulacean acid metabolism), dark (M00168)
